ADP-L-glycero-beta-D-manno-heptose biosynthesis in Ramlibacter pinisoli

Class: Nucleotide-sugar biosynthesis. Proteins placed by automatic annotation (unreviewed entries).

Sub-pathway: ADP-L-glycero-beta-D-manno-heptose from D-glycero-beta-D-manno-heptose 7-phosphate
Step 4 of 4: ADP-glyceromanno-heptose 6-epimerase (EC 5.1.3.20). Genes: rfaD (GON04_05780, A0A6N8IQF1)
  ADP-D-glycero-beta-D-manno-heptose = ADP-L-glycero-beta-D-manno-heptose [RHEA:17577]
